One subsystem of Gut microbiome atlas model msp_0413, a genome-scale metabolic model of unclassified Phascolarctobacterium (metagenomic species pangenome msp_0413): 11 reactions.
The model file names no subsystems; reactions are grouped by the subsystem or pathway that their identifiers have in BiGG, VMH, KEGG or MetaCyc, so a group may be only a fragment of its pathway.

reaction | equation | compartment | EC | gene rule | PMID
(2S,3R)-3-Hydroxybutane-1,2,3-tricarboxylate pyruvate-lyase | Methylisocitrate → Pyruvate + Succinate | cytosol | 4.1.3.30 | - | -
2-Hydroxybutyrate:NAD+ oxidoreductase | NADH + H+ + 2-Oxobutyrate → NAD + 2-Hydroxybutyrate | cytosol | 1.1.1.27 | - | -
Acetoacetyl-CoA:acetate CoA-transferase | Acetate + Acetoacetyl-CoA ⇌ Acetyl-CoA + Acetoacetate | cytosol | 2.8.3.8 | - | -
Propane-1,2-diol:NAD+ oxidoreductase | NADH + H+ + L-Lactaldehyde → NAD + 1,2-Propanediol | cytosol | 1.1.1.77 | - | -
Propane-1,2-diol hydro-lyase | 1,2-Propanediol → H2O + Propanal | cytosol | 4.2.1.28 | - | -
2-Hydroxybutane-1,2,3-tricarboxylate hydro-lyase | 2-Methylcitrate ⇌ H2O + cis-2-Methylaconitate | cytosol | 4.2.1.79 | - | -
Acetyl-CoA:formate C-acetyltransferase | CoA + 2-Oxobutyrate → Formate + Propionyl-CoA | cytosol | 2.3.1.54 | - | -
acetyl-CoA:phosphate acetyltransferase | Phosphate + H+ + Propionyl-CoA ⇌ CoA + Propionyl phosphate | cytosol | 2.3.1.8 | - | -
ATP:acetate phosphotransferase | ADP + Propionyl phosphate → ATP + H+ + Propionate | cytosol | 2.7.2.1, 2.7.2.15 | - | -
Acetyl-CoA:propanoate CoA-transferase | Propionate + Lactoyl-CoA ⇌ Propionyl-CoA + L-Lactate | cytosol | 2.8.3.1 | - | -
Propanoyl-CoA:(acceptor) 2,3-oxidoreductase | Propionyl-CoA + Electron-transferring flavoprotein ⇌ Acrylyl-CoA + Reduced electron-transferring flavoprotein | cytosol | 1.3.99.3 | - | -

Subsystem: Propanoate metabolism